Proteasome - Hetaerina americana (American ruby spot damselfly)
KEGG pathway hamr03050
Organism: Hetaerina americana (American ruby spot damselfly) (Eukaryotes > Animals > Insects > other Insecta)
The steps and any description are KEGG's general ones. This genome's genes are matched to them by orthology.
Class: Genetic Information Processing > Folding, sorting and degradation

[Genes]
  Rpn3 (139696366): (RefSeq) probable 26S proteasome non-ATPase regulatory subunit 3 [K03033]
  139695760: 26S proteasome non-ATPase regulatory subunit 9 [K06693]
  Rpn5 (139690230): (RefSeq) 26S proteasome non-ATPase regulatory subunit 12 [K03035]
  Rpn6 (139691663): (RefSeq) 26S proteasome non-ATPase regulatory subunit 11 isoform X1 [K03036]
  Rpn7 (139693468): (RefSeq) 26S proteasome non-ATPase regulatory subunit 6 [K03037]
  Rpn8 (139695353): (RefSeq) 26S proteasome non-ATPase regulatory subunit 7 [K03038]
  Rpn9 (139688400): (RefSeq) 26S proteasome non-ATPase regulatory subunit 13 [K03039]
  Rpn11 (139696188): (RefSeq) 26S proteasome non-ATPase regulatory subunit 14 [K03030]
  139687558: 26S proteasome non-ATPase regulatory subunit 8-like isoform X1 [K03031]
  Rpn10 (139689608): (RefSeq) 26S proteasome non-ATPase regulatory subunit 4 isoform X1 [K03029]
  Rpn1 (139687084): (RefSeq) 26S proteasome non-ATPase regulatory subunit 2 [K03028]
  Rpn2 (139687140): (RefSeq) 26S proteasome non-ATPase regulatory subunit 1 [K03032]
  Rpn13 (139687489): (RefSeq) proteasomal ubiquitin receptor ADRM1-B [K06691]
  Rpt1 (139685660): (RefSeq) 26S proteasome regulatory subunit 7 [K03061]
  Rpt2 (139692910): (RefSeq) 26S proteasome regulatory subunit 4 [K03062]
  Rpt6 (139691982): (RefSeq) 26S proteasome regulatory subunit 8 [K03066]
  Rpt4 (139694923): (RefSeq) 26S proteasome regulatory subunit 10B [K03064]
  Rpt5 (139686534): (RefSeq) 26S proteasome regulatory subunit 6A-B [K03065]
  139687828: 26S proteasome regulatory subunit 6B [K03063]
  REG (139692012): (RefSeq) proteasome activator complex subunit 3 [K06698]
  139699112: proteasome activator complex subunit 4-like [K06699]
  139687235: proteasome subunit alpha type-6-like [K02730; EC 3.4.25.1]
  Prosalpha2 (139696339): (RefSeq) proteasome subunit alpha type-2 [K02726; EC 3.4.25.1]
  Prosalpha3 (139701110): (RefSeq) proteasome subunit alpha type-4 isoform X1 [K02728; EC 3.4.25.1]
  Prosalpha4 (139693776): (RefSeq) proteasome subunit alpha type-7-1 [K02731; EC 3.4.25.1]
  Prosalpha5 (139698792): (RefSeq) proteasome subunit alpha type-5 [K02729; EC 3.4.25.1]
  139693330: proteasome subunit alpha type-1-like [K02725; EC 3.4.25.1]
  Prosalpha7 (139687497): (RefSeq) proteasome subunit alpha type-3 [K02727; EC 3.4.25.1]
  Prosbeta1 (139696385): (RefSeq) proteasome subunit beta type-6 [K02738; EC 3.4.25.1]
  Prosbeta2 (139693750): (RefSeq) proteasome subunit beta type-7 [K02739; EC 3.4.25.1]
  Prosbeta3 (139698413): (RefSeq) proteasome subunit beta type-3 [K02735; EC 3.4.25.1]
  139690202: proteasome subunit beta type-2-like [K02734; EC 3.4.25.1]
  Prosbeta5 (139694376): (RefSeq) proteasome subunit beta type-5 [K02737; EC 3.4.25.1]
  Prosbeta6 (139690762): (RefSeq) proteasome subunit beta type-1 [K02732; EC 3.4.25.1]
  Prosbeta7 (139692839): (RefSeq) proteasome subunit beta type-4 [K02736; EC 3.4.25.1]
  139688384: proteasome inhibitor PI31 subunit-like [K06700]
  Pomp (139697903): (RefSeq) proteasome maturation protein [K11599]
